Pathway: Alcoholic liver disease - Trachypithecus francoisi (Francois's langur)
KEGG pathway tfn04936
Organism: Trachypithecus francoisi (Francois's langur) (Eukaryotes > Animals > Mammals > Primates)
The steps and any description are KEGG's general ones. This genome's genes are matched to them by orthology.
Class: Human Diseases > Endocrine and metabolic disease

## Interactions and regulation (reference wiring, genes placed by orthology)
- Key: -> activation, -| inhibition, => induced expression, =| repressed expression, --- binding, -+- dissociation, ..> indirect effect, -/- lost interaction, ... state change.
- C2 -> C3
- C3 -> C3AR1
- C3AR1 -> NFKB1/RELA (indirect effect)
- NFKB1/RELA -/- NFKBIA
- NFKB1/RELA => TNF; IL1B; IL6; IL12A/IL12B; CXCL8
- 117086984 [C4] -> C3
- C5 -> C5AR1
- C5AR1 -> NFKB1/RELA (indirect effect)
- CD14 -> TLR4
- TLR4 -> the complex of MYD88 + TIRAP
- Ethanol -> C1QA/C1QB/C1QC
- Ethanol -> IL17A (indirect effect)
- IL17A -> the complex of IL17RA + IL17RC
- the complex of IL17RA + IL17RC -> NFKBIA (indirect effect)
- the complex of LY96 + TLR4 -> TICAM1
- TICAM1 -> the complex of TRAF3 + TRAF6
- MYD88 -> the complex of IRAK1 + IRAK4
- the complex of IRAK1 + IRAK4 -> TRAF6
- TRAF6 -> the complex of MAP3K7 + TAB1 + TAB2
- the complex of MAP3K7 + TAB1 + TAB2 -> CHUK/IKBKB/IKBKG (phosphorylation)
- CHUK/IKBKB/IKBKG phosphorylates NFKBIA
- TRAF3 -> the complex of TBK1 + IKBKE
- the complex of TBK1 + IKBKE -> IRF3 (phosphorylation)
- IRF3 => IFNA2 group (IFNA2, IFNA8, 117098645 [IFNA], 117098649 [IFNA], 117098650 [IFNA], 117098651 [IFNA], 117099353 [IFNA], 117099354 [IFNA], 117099357 [IFNA]); IFNB1
- NFKB1/RELA => 117085487 [CXCL1_2_3]/117085490 [CXCL1_2_3]/117085495 [CXCL1_2_3]
- FASLG -> FAS
- FAS -> FADD
- FADD -> CASP8
- CASP8 -> CASP3/117075139 [CASP3]/117083313 [CASP3]
- TNF -> TNFRSF1A
- TNFRSF1A -> the complex of FADD + TRADD; the complex of RIPK1 + TRADD
- TNFRSF1A -> SREBF1 (indirect effect)
- the complex of FADD + TRADD -> CASP8
- the complex of RIPK1 + TRADD -> the complex of MAP3K7 + TAB3 + TAB2
- the complex of MAP3K7 + TAB3 + TAB2 -> CHUK/IKBKB/IKBKG (phosphorylation)
- SREBF1 -> SREBF1 (indirect effect)
- SREBF1 => FASN; ACACA; SCD/SCD5/117072142 [SCD]; LPIN1/LPIN2/LPIN3
- TRA2A/TRA2B -> LPIN1/LPIN2/LPIN3
- LPIN1/LPIN2/LPIN3 -> the complex of PPARA + PPARGC1A
- LPIN1/LPIN2/LPIN3 -| SREBF1
- the complex of PPARA + PPARGC1A => CPT1A; ACADVL; ACADM; ACOX1/ACOX3; FABP1
- ADIPOQ -> ADIPOR1/ADIPOR2
- ADIPOR1/ADIPOR2 -> Calcium cation (indirect effect)
- Ethanol -| ADIPOR1/ADIPOR2; PRKAA1 group (PRKAA1, PRKAA2, PRKAB2, PRKAB1, PRKAG2, PRKAG1, PRKAG3) (indirect effect)
- Ethanol -> NOX4
- PRKAA1 group -> PPARGC1A; MLYCD (phosphorylation)
- PRKAA1 group -| ACACB; ACACA (phosphorylation)
- PRKAA1 group -> NAD+
- PRKAA1 group -| SREBF1 (indirect effect)
- NAD+ -> SIRT1
- NOX4 -> Reactive oxygen species
- Reactive oxygen species -| AKT1/AKT3/AKT2
- Reactive oxygen species -> MAP3K5; MAP2K3/MAP2K6; MAP3K14
- MAP3K5 -> MAP2K4/MAP2K7
- MAP2K4/MAP2K7 -> MAPK9/MAPK8/MAPK10 (phosphorylation)
- AKT1/AKT3/AKT2 -> CTNNB1 (phosphorylation)
- AKT1/AKT3/AKT2 -| GSK3B (phosphorylation)
- GSK3B -| CTNNB1 (phosphorylation)
- CTNNB1 -> TCF7 group (TCF7, TCF7L1, TCF7L2, LEF1)
- TCF7 group => CCND1
- MAP2K3/MAP2K6 -> MAPK13 group (MAPK13, MAPK14, MAPK12, MAPK11)
- MAP3K14 -> CHUK/IKBKB/IKBKG
- NFKBIA -/- RELA/NFKB1
- Acetaldehyde -| PRKAA1 group (indirect effect)
- Malonyl-CoA -| CPT1A/CPT1B/CPT1C
- Reactive oxygen species -| PRKAA1 group (indirect effect)

## Genes
- ADH5 (117085705): alcohol dehydrogenase class-3 [K00121; EC 1.1.1.284, 1.1.1.1]
- 117093840: LOW QUALITY PROTEIN: alcohol dehydrogenase class-3-like [K00121; EC 1.1.1.284, 1.1.1.1]
- ALDH3A2 (117070760): aldehyde dehydrogenase family 3 member A2 isoform X1 [K00128; EC 1.2.1.3]
- ALDH2 (117089390): aldehyde dehydrogenase, mitochondrial [K00128; EC 1.2.1.3]
- ALDH16A1 (117091571): aldehyde dehydrogenase family 16 member A1 isoform X1 [K00128; EC 1.2.1.3]
- ALDH1B1 (117098960): aldehyde dehydrogenase X, mitochondrial [K00128; EC 1.2.1.3]
- ALDH9A1 (117074300): 4-trimethylaminobutyraldehyde dehydrogenase [K00149; EC 1.2.1.47, 1.2.1.3]
- ACOX1 (117066703): peroxisomal acyl-coenzyme A oxidase 1 isoform X1 [K00232; EC 1.3.3.6]
- ACOX3 (117085083): peroxisomal acyl-coenzyme A oxidase 3 isoform X1 [K00232; EC 1.3.3.6]
- ACADM (117092112): medium-chain specific acyl-CoA dehydrogenase, mitochondrial isoform X1 [K00249; EC 1.3.8.7]
- SCD (117068500): acyl-CoA desaturase isoform X1 [K00507; EC 1.14.19.1]
- 117072142: LOW QUALITY PROTEIN: acyl-CoA desaturase-like [K00507; EC 1.14.19.1]
- SCD5 (117085387): stearoyl-CoA desaturase 5 isoform X1 [K00507; EC 1.14.19.1]
- FASN (117066371): fatty acid synthase [K00665; EC 2.3.1.85]
- C2 (117086977): complement C2 isoform X1 [K01332; EC 3.4.21.43]
- MLYCD (117088124): malonyl-CoA decarboxylase, mitochondrial [K01578; EC 4.1.1.9]
- ACACB (117089443): LOW QUALITY PROTEIN: acetyl-CoA carboxylase 2 [K01946; EC 6.4.1.2, 6.3.4.14, 2.1.3.15]
- CTNNB1 (117083938): catenin beta-1 isoform X1 [K02105]
- 117075139: caspase-3-like isoform X1 [K02187; EC 3.4.22.56]
- 117083313: caspase-3-like isoform X1 [K02187; EC 3.4.22.56]
- CASP3 (117086196): caspase-3 isoform X1 [K02187; EC 3.4.22.56]
- FADD (117079989): FAS-associated death domain protein [K02373]
- NFKB1 (117085710): nuclear factor NF-kappa-B p105 subunit isoform X1 [K02580]
- TCF7 (117065864): transcription factor 7 isoform X1 [K02620]
- RIPK1 (117086621): receptor-interacting serine/threonine-protein kinase 1 [K02861; EC 2.7.11.1]
- GSK3B (117083458): glycogen synthase kinase-3 beta isoform X1 [K03083; EC 2.7.11.26]
- TNF (117086926): tumor necrosis factor isoform X1 [K03156]
- TNFRSF1A (117090649): tumor necrosis factor receptor superfamily member 1A [K03158]
- TRADD (117087931): tumor necrosis factor receptor type 1-associated DEATH domain protein isoform X1 [K03171]
- TRAF3 (117071333): TNF receptor-associated factor 3 isoform X1 [K03174]
- TRAF6 (117080232): TNF receptor-associated factor 6 [K03175; EC 2.3.2.27]
- C1QA (117093156): complement C1q subcomponent subunit A [K03986]
- C1QB (117093154): complement C1q subcomponent subunit B [K03987]
- C1QC (117093155): complement C1q subcomponent subunit C isoform X1 [K03988]
- 117086984: complement C4-B [K03989]
- C3 (117075829): complement C3 [K03990]
- C5 (117098742): complement C5 isoform X1 [K03994]
- C3AR1 (117090531): C3a anaphylatoxin chemotactic receptor [K04009]
- C5AR1 (117091470): C5a anaphylatoxin chemotactic receptor 1 [K04010]
- FASLG (117074605): tumor necrosis factor ligand superfamily member 6 [K04389]
- FAS (117086221): tumor necrosis factor receptor superfamily member 6 isoform X1 [K04390]
- CD14 (117065752): monocyte differentiation antigen CD14 [K04391]
- CASP8 (117094661): caspase-8 isoform X1 [K04398; EC 3.4.22.61]
- TAB1 (117096466): TGF-beta-activated kinase 1 and MAP3K7-binding protein 1 isoform X1 [K04403]
- TAB2 (117097302): TGF-beta-activated kinase 1 and MAP3K7-binding protein 2 isoform X1 [K04404]
- MAP3K5 (117097478): mitogen-activated protein kinase kinase kinase 5 isoform X1 [K04426; EC 2.7.11.25]
- MAP3K7 (117097099): mitogen-activated protein kinase kinase kinase 7 isoform X1 [K04427; EC 2.7.11.25]
- MAP2K4 (117067678): dual specificity mitogen-activated protein kinase kinase 4 isoform X1 [K04430; EC 2.7.12.2]
- MAP2K7 (117074239): dual specificity mitogen-activated protein kinase kinase 7 isoform X1 [K04431; EC 2.7.12.2]
- MAP2K3 (117089741): dual specificity mitogen-activated protein kinase kinase 3 isoform X1 [K04432; EC 2.7.12.2]
- MAP2K6 (117066601): dual specificity mitogen-activated protein kinase kinase 6 isoform X1 [K04433; EC 2.7.12.2]
- MAPK9 (117065429): mitogen-activated protein kinase 9 isoform X1 [K04440; EC 2.7.11.24]
- MAPK8 (117082864): mitogen-activated protein kinase 8 isoform X1 [K04440; EC 2.7.11.24]
- MAPK10 (117085362): mitogen-activated protein kinase 10 isoform X1 [K04440; EC 2.7.11.24]
- MAPK13 (117087120): mitogen-activated protein kinase 13 isoform X1 [K04441; EC 2.7.11.24]
- MAPK14 (117087121): mitogen-activated protein kinase 14 isoform X1 [K04441; EC 2.7.11.24]
- MAPK12 (117096273): mitogen-activated protein kinase 12 isoform X1 [K04441; EC 2.7.11.24]
- MAPK11 (117096276): mitogen-activated protein kinase 11 [K04441; EC 2.7.11.24]
- AKT1 (117071286): RAC-alpha serine/threonine-protein kinase [K04456; EC 2.7.11.1]
- AKT3 (117076331): RAC-gamma serine/threonine-protein kinase isoform X1 [K04456; EC 2.7.11.1]
- AKT2 (117091956): RAC-beta serine/threonine-protein kinase isoform X1 [K04456; EC 2.7.11.1]
- MAP3K14 (117066854): mitogen-activated protein kinase kinase kinase 14 [K04466; EC 2.7.11.25]
- CHUK (117068535): inhibitor of nuclear factor kappa-B kinase subunit alpha isoform X1 [K04467; EC 2.7.11.10]
- TCF7L1 (117062119): transcription factor 7-like 1 [K04490]
- TCF7L2 (117066750): transcription factor 7-like 2 isoform X1 [K04491]
- LEF1 (117085762): lymphoid enhancer-binding factor 1 isoform X1 [K04492]
- CCND1 (117081518): G1/S-specific cyclin-D1 [K04503]
- IL1B (117062188): interleukin-1 beta [K04519]
- MYD88 (117083885): myeloid differentiation primary response protein MyD88 isoform X1 [K04729]
- IRAK1 (117063914): LOW QUALITY PROTEIN: interleukin-1 receptor-associated kinase 1 [K04730; EC 2.7.11.1]
- IRAK4 (117090258): interleukin-1 receptor-associated kinase 4 isoform X1 [K04733; EC 2.7.11.1]
- NFKBIA (117069810): NF-kappa-B inhibitor alpha [K04734]
- RELA (117081405): transcription factor p65 [K04735]
- IL17RA (117096088): interleukin-17 receptor A [K05164]
- IL17RC (117083228): interleukin 17 receptor C [K05166]
- LBP (117068762): lipopolysaccharide-binding protein [K05399]
- LY96 (117078874): lymphocyte antigen 96 isoform X1 [K05400]
- TIRAP (117080848): toll/interleukin-1 receptor domain-containing adapter protein isoform X1 [K05403]
- IL6 (117072793): interleukin-6 isoform X1 [K05405]
- IL12A (117079203): interleukin-12 subunit alpha [K05406]
- TBK1 (117089816): serine/threonine-protein kinase TBK1 isoform X1 [K05410; EC 2.7.11.10]
- IRF3 (117091591): interferon regulatory factor 3 isoform X1 [K05411]
- 117098645: interferon alpha-4-like [K05414]
- 117098649: interferon alpha-6 [K05414]
- 117098650: interferon alpha-1/13 [K05414]
- 117098651: interferon alpha-1/13-like [K05414]
- IFNA2 (117098652): interferon alpha-2 [K05414]
- 117099353: interferon alpha-4 [K05414]
- 117099354: interferon alpha-14 [K05414]
- IFNA8 (117099355): interferon alpha-8 [K05414]
- 117099357: interferon alpha-1/13 [K05414]
- IFNB1 (117098642): interferon beta [K05415]
- IL12B (117065537): interleukin-12 subunit beta [K05425]
- IL17A (117088711): interleukin-17A [K05489]
- 117085487: C-X-C motif chemokine 3-like [K05505]
- 117085490: growth-regulated alpha protein-like isoform X1 [K05505]
- 117085495: growth-regulated alpha protein isoform X1 [K05505]
- TICAM1 (117076533): TIR domain-containing adapter molecule 1 [K05842]
- SREBF1 (117074757): sterol regulatory element-binding protein 1 isoform X1 [K07197]
- PRKAA1 (117065053): 5'-AMP-activated protein kinase catalytic subunit alpha-1 isoform X1 [K07198; EC 2.7.11.31]
- PRKAA2 (117091972): 5'-AMP-activated protein kinase catalytic subunit alpha-2 [K07198; EC 2.7.11.31]
- PRKAB2 (117075492): 5'-AMP-activated protein kinase subunit beta-2 isoform X1 [K07199]
- PRKAB1 (117089314): 5'-AMP-activated protein kinase subunit beta-1 isoform X1 [K07199]
- PRKAG2 (117073087): 5'-AMP-activated protein kinase subunit gamma-2 isoform X1 [K07200]
- PRKAG1 (117090183): 5'-AMP-activated protein kinase subunit gamma-1 isoform X1 [K07200]
- PRKAG3 (117094511): 5'-AMP-activated protein kinase subunit gamma-3 isoform X1 [K07200]
- FOXO1 (117097036): forkhead box protein O1 isoform X1 [K07201]
- PPARGC1A (117085214): peroxisome proliferator-activated receptor gamma coactivator 1-alpha isoform X1 [K07202]
- IKBKB (117095630): inhibitor of nuclear factor kappa-B kinase subunit beta isoform X1 [K07209; EC 2.7.11.10]
- IKBKG (117078341): LOW QUALITY PROTEIN: NF-kappa-B essential modulator [K07210]
- IKBKE (117074249): inhibitor of nuclear factor kappa-B kinase subunit epsilon isoform X1 [K07211; EC 2.7.11.10]
- PPARA (117096318): peroxisome proliferator-activated receptor alpha isoform X1 [K07294]
- ADIPOQ (117084351): adiponectin [K07296]
- ADIPOR1 (117076232): adiponectin receptor protein 1 isoform X1 [K07297]
- ADIPOR2 (117090713): adiponectin receptor protein 2 isoform X1 [K07297]
- 117082874: cytochrome P450 family 2 subfamily E1 [K07415; EC 1.14.14.-]
- FABP1 (117062172): fatty acid-binding protein 1, liver [K08750]
- CPT1A (117081475): carnitine O-palmitoyltransferase 1, liver isoform [K08765; EC 2.3.1.21]
- FOXO3 (117097175): LOW QUALITY PROTEIN: forkhead box protein O3 [K09408]
- ACADVL (117067801): LOW QUALITY PROTEIN: very long-chain specific acyl-CoA dehydrogenase, mitochondrial [K09479; EC 1.3.8.9]
- CXCL8 (117085498): interleukin-8 [K10030]
- TLR4 (117098762): toll-like receptor 4 isoform X1 [K10160]
- ACACA (117067361): acetyl-CoA carboxylase 1 isoform X1 [K11262; EC 6.4.1.2, 6.3.4.14, 2.1.3.15]
- SIRT1 (117082466): NAD-dependent protein deacetylase sirtuin-1 isoform X1 [K11411; EC 2.3.1.286]
- TAB3 (117077212): LOW QUALITY PROTEIN: TGF-beta-activated kinase 1 and MAP3K7-binding protein 3 [K12793]
- TRA2A (117073011): transformer-2 protein homolog alpha isoform X1 [K12897]
- TRA2B (117083851): transformer-2 protein homolog beta isoform X1 [K12897]
- 117064050: alcohol dehydrogenase 1A-like [K13951; EC 1.1.1.1]
- 117064054: alcohol dehydrogenase 1C [K13951; EC 1.1.1.1]
- 117064058: alcohol dehydrogenase 1A [K13951; EC 1.1.1.1]
- ADH7 (117064063): all-trans-retinol dehydrogenase [NAD(+)] ADH7 isoform X1 [K13951; EC 1.1.1.1]
- 117085707: alcohol dehydrogenase 1A-like [K13951; EC 1.1.1.1]
- ADH6 (117084919): LOW QUALITY PROTEIN: alcohol dehydrogenase 6 [K13952; EC 1.1.1.1]
- ADH4 (117085704): all-trans-retinol dehydrogenase [NAD(+)] ADH4 [K13980; EC 1.1.1.1]
- ALDH7A1 (117065947): alpha-aminoadipic semialdehyde dehydrogenase isoform X1 [K14085; EC 1.2.1.31, 1.2.1.8, 1.2.1.3]
- 117083919: LOW QUALITY PROTEIN: alpha-aminoadipic semialdehyde dehydrogenase-like [K14085; EC 1.2.1.31, 1.2.1.8, 1.2.1.3]
- LPIN1 (117062715): phosphatidate phosphatase LPIN1 isoform X1 [K15728; EC 3.1.3.4]
- LPIN2 (117064102): phosphatidate phosphatase LPIN2 isoform X1 [K15728; EC 3.1.3.4]
- LPIN3 (117068782): phosphatidate phosphatase LPIN3 [K15728; EC 3.1.3.4]
- CPT1B (117096247): carnitine O-palmitoyltransferase 1, muscle isoform [K19523; EC 2.3.1.21]
- CPT1C (117091589): carnitine O-palmitoyltransferase 1, brain isoform isoform X1 [K19524; EC 2.3.1.21]
- NOX4 (117080568): LOW QUALITY PROTEIN: NADPH oxidase 4 [K21423; EC 1.6.3.-]
